Organism: Pseudomonas fluorescens SBW25
Source: PFLU216595Cyc 22.5 (computationally predicted pathway/genome database)

Steps:
1. (2E,6E)-farnesyl diphosphate + 5 isopentenyl diphosphate => all-trans-octaprenyl diphosphate + 5 diphosphate (EC 2.5.1.90)
   enzyme: octaprenyl diphosphate synthase, encoded by PFLU_RS25380

Genes (1): PFLU_RS25380

The pathway described above is: octaprenyl diphosphate biosynthesis

Identifier: PWY-5783
Pathway class: Polyprenyl Biosynthesis
Part of: polyisoprenoid biosynthesis (E. coli)
Linked pathways: (2E,6E)-farnesyl diphosphate -> trans, trans-farnesyl diphosphate biosynthesis
Evidence: computational
